# natriuretic peptide signaling pathway

Organism: Pan paniscus
Source: Rat Genome Database Pathway Ontology annotations
Evidence codes: ISO sequence orthology

The natriuretic peptide family consists of three peptide hormones of diverse roles in cardiovascular as well as neuroendocrine and renal functions.

Genes annotated directly (1):
- NPR3 (natriuretic peptide receptor 3): ISO PMID:12829435

Further genes annotated to more specific terms (5):
- NPR2 (natriuretic peptide receptor 2)
- NPPA (natriuretic peptide A)
- NPPC (natriuretic peptide C)
- NPPB (natriuretic peptide B)
- CORIN (corin, serine peptidase)

Identifier: PW:0000470
Parent terms: is a peptide and protein hormone signaling pathway; part of cardiovascular system homeostasis pathway
Child terms with annotated genes: atrial natriuretic peptide signaling pathway (2); brain natriuretic peptide signaling pathway (1); C-type natriuretic peptide signaling pathway (3)
